Riboflavin biosynthesis in Pyxidicoccus fallax

Class: Cofactor biosynthesis. Proteins placed by automatic annotation (unreviewed entries).

Sub-pathway: 2-hydroxy-3-oxobutyl phosphate from D-ribulose 5-phosphate
Step 1 of 1: 3,4-dihydroxy-2-butanone-4-phosphate synthase (EC 4.1.99.12). Genes: ribB (HG543_45355, A0A848LVF3)
  D-ribulose 5-phosphate = (2S)-2-hydroxy-3-oxobutyl phosphate + formate + H(+) [RHEA:18457]

Sub-pathway: 5-amino-6-(D-ribitylamino)uracil from GTP
Step 1 of 4: GTP cyclohydrolase II (EC 3.5.4.25). Genes: ribA (HG543_09950, A0A848L9D0), HG543_20590 (A0A848LDS5)
  GTP + 4 H2O = 2,5-diamino-6-hydroxy-4-(5-phosphoribosylamino)-pyrimidine + formate + 2 phosphate + 3 H(+) [RHEA:23704]
Step 2 of 4: diaminohydroxyphosphoribosylaminopyrimidine deaminase (EC 3.5.4.26); 5-amino-6-(5-phosphoribosylamino)uracil reductase (EC 1.1.1.193). Genes: ribD (HG543_00420, A0A848L3Y0)
  2,5-diamino-6-hydroxy-4-(5-phosphoribosylamino)-pyrimidine + H2O + H(+) = 5-amino-6-(5-phospho-D-ribosylamino)uracil + NH4(+) [RHEA:21868]
  5-amino-6-(5-phospho-D-ribitylamino)uracil + NADP(+) = 5-amino-6-(5-phospho-D-ribosylamino)uracil + NADPH + H(+) [RHEA:17845]

Sub-pathway: riboflavin from 2-hydroxy-3-oxobutyl phosphate and 5-amino-6-(D-ribitylamino)uracil
Step 1 of 2: 6,7-dimethyl-8-ribityllumazine synthase (EC 2.5.1.78). Genes: ribH (HG543_00430, A0A848LAI2)
  (2S)-2-hydroxy-3-oxobutyl phosphate + 5-amino-6-(D-ribitylamino)uracil = 6,7-dimethyl-8-(1-D-ribityl)lumazine + phosphate + 2 H2O + H(+) [RHEA:26152]

Not placed at a step:
Other members. Genes: HG543_32555 (A0A848LPJ9)
